Organism: Bipolaris sorokiniana ND90Pr. Proteins placed by automatic annotation (unreviewed entries).

Sub-pathway: AMP from adenine
Step 1 of 1: adenine phosphoribosyltransferase (EC 2.4.2.7). Genes: COCSADRAFT_213408 (M2RT43)
  AMP + diphosphate = 5-phospho-alpha-D-ribose 1-diphosphate + adenine [RHEA:16609]

Sub-pathway: AMP from adenosine
Step 1 of 1: adenosine kinase (EC 2.7.1.20). Genes: COCSADRAFT_41848 (M2SNN0)
  adenosine + ATP = AMP + ADP + H(+) [RHEA:20824]

Pathway: AMP biosynthesis via salvage pathway (purine metabolism) in Bipolaris sorokiniana ND90Pr.
